RNA biosynthesis > organelle machinery > RNA polymerase activities > plastid-encoded RNA polymerase (PEP) complex > core components
Gossypium hirsutum, MapMan bin assignment (PLAZA 5.0)

Identifier: 15.6.1.2.1
Parent bin: RNA biosynthesis > organelle machinery > RNA polymerase activities > plastid-encoded RNA polymerase (PEP) complex
Child terms with annotated genes: RNA biosynthesis > organelle machinery > RNA polymerase activities > plastid-encoded RNA polymerase (PEP) complex > core components > core component RpoA (7); RNA biosynthesis > organelle machinery > RNA polymerase activities > plastid-encoded RNA polymerase (PEP) complex > core components > core component RpoC1 (1); RNA biosynthesis > organelle machinery > RNA polymerase activities > plastid-encoded RNA polymerase (PEP) complex > core components > core component RpoC2 (1)

RNA biosynthesis > organelle machinery > RNA polymerase activities > plastid-encoded RNA polymerase (PEP) complex > core components > core component RpoA (7):
- Gohir.D08G194628
- Gohir.A09G245632
- Gohir.D02G179050
- Gohir.1Z050334
- Gohir.A12G025100
- Gohir.A05G326924
- Gohir.D01G102099

RNA biosynthesis > organelle machinery > RNA polymerase activities > plastid-encoded RNA polymerase (PEP) complex > core components > core component RpoC1 (1):
- Gohir.D06G063650

RNA biosynthesis > organelle machinery > RNA polymerase activities > plastid-encoded RNA polymerase (PEP) complex > core components > core component RpoC2 (1):
- Gohir.D07G215200
